Virion - Herpesvirus - Teleopsis dalmanni (Malaysian stalk-eyed fly)
KEGG pathway tda03266
Organism: Teleopsis dalmanni (Malaysian stalk-eyed fly) (Eukaryotes > Animals > Insects > Diptera)
Derived from the reference map by orthology, which does not show that the pathway is active here.
Class: Genetic Information Processing > Information processing in viruses

[Genes]
Ide (119672893): insulin-degrading enzyme isoform X1 [K01408; EC 3.4.24.56]
119676601: cation-independent mannose-6-phosphate receptor-like [K06564]
